Organism: Olea europaea
Source: MapMan bin assignment (PLAZA 5.0)

Genes assigned to this bin (3):
- Oeu056358.1
- Oeu056357.1
- Oeu056356.1

MapMan bin: RNA processing > RNA modification > adenosine deamination > tRNA adenosine deaminase (TAD1)
Identifier: 16.5.1.1
Parent bin: RNA processing > RNA modification > adenosine deamination
